A KEGG organism pathway
Organism: Peribacillus sp. R9-11 (Prokaryotes > Bacteria > Bacilli > Peribacillus)
Projected from a reference pathway through KEGG orthologs, so not all of it need apply to this organism.

[Reactions]
* 3-Hydroxy-3-(4-methylpent-3-en-1-yl)glutaryl-CoA => 7-Methyl-3-oxo-6-octenoyl-CoA. 3-Hydroxy-3-(4-methylpent-3-en-1-yl)glutaryl-CoA <=> 7-Methyl-3-oxo-6-octenoyl-CoA + Acetate (R08090, EC 4.1.3.4). Catalysed by hydroxymethylglutaryl-CoA lyase: RE409_03235, RE409_12865, RE409_29305.
* 7-Methyl-3-oxo-6-octenoyl-CoA => 5-Methylhex-4-enoyl-CoA. 7-Methyl-3-oxo-6-octenoyl-CoA + CoA <=> 5-Methylhex-4-enoyl-CoA + Acetyl-CoA (R08091, EC 2.3.1.16). Catalysed by acetyl-CoA acyltransferase: RE409_03485, RE409_25495.
* (2E)-5-Methylhexa-2,4-dienoyl-CoA => 3-Hydroxy-5-methylhex-4-enoyl-CoA. (2E)-5-Methylhexa-2,4-dienoyl-CoA + H2O <=> 3-Hydroxy-5-methylhex-4-enoyl-CoA (R08093, EC 4.2.1.17). Catalysed by enoyl-CoA hydratase: RE409_05515.
* 5-Methyl-3-oxo-4-hexenoyl-CoA => 3-Methylcrotonyl-CoA. 5-Methyl-3-oxo-4-hexenoyl-CoA + CoA <=> 3-Methylcrotonyl-CoA + Acetyl-CoA (R08095, EC 2.3.1.16). Catalysed by acetyl-CoA acyltransferase: RE409_03485, RE409_25495.
* cis-2-Methyl-5-isopropylhexa-2,5-dienoyl-CoA => 3-Hydroxy-2,6-dimethyl-5-methylene-heptanoyl-CoA. cis-2-Methyl-5-isopropylhexa-2,5-dienoyl-CoA + H2O <=> 3-Hydroxy-2,6-dimethyl-5-methylene-heptanoyl-CoA (R06411, EC 4.2.1.17). Catalysed by enoyl-CoA hydratase: RE409_05515.
* trans-2-Methyl-5-isopropylhexa-2,5-dienoyl-CoA => 3-Hydroxy-2,6-dimethyl-5-methylene-heptanoyl-CoA. trans-2-Methyl-5-isopropylhexa-2,5-dienoyl-CoA + H2O <=> 3-Hydroxy-2,6-dimethyl-5-methylene-heptanoyl-CoA (R06412, EC 4.2.1.17). Catalysed by enoyl-CoA hydratase: RE409_05515.

Name of this pathway: Pinene, camphor and geraniol degradation - Peribacillus sp. R9-11
KEGG pathway peri00907
Class: Metabolism > Metabolism of terpenoids and polyketides
